Isopentenyl diphosphate biosynthesis via DXP pathway in Halanaerobium hydrogeniformans

Class: Isoprenoid biosynthesis. Proteins placed by automatic annotation (unreviewed entries).

Sub-pathway: isopentenyl diphosphate from 1-deoxy-D-xylulose 5-phosphate
Step 2 of 6: 2-C-methyl-D-erythritol 4-phosphate cytidylyltransferase (EC 2.7.7.60). Genes: ispD (Halsa_1945, E4RJE3)
  2-C-methyl-D-erythritol 4-phosphate + CTP + H(+) = 4-CDP-2-C-methyl-D-erythritol + diphosphate [RHEA:13429]
Step 3 of 6: 4-(cytidine 5'-diphospho)-2-C-methyl-D-erythritol kinase (EC 2.7.1.148). Genes: ispE (Halsa_2003, E4RJK0)
  4-CDP-2-C-methyl-D-erythritol + ATP = 4-CDP-2-C-methyl-D-erythritol 2-phosphate + ADP + H(+) [RHEA:18437]
Step 4 of 6: 2-C-methyl-D-erythritol 2,4-cyclodiphosphate synthase (EC 4.6.1.12). Genes: ispF (Halsa_1944, E4RJE2)
  4-CDP-2-C-methyl-D-erythritol 2-phosphate = 2-C-methyl-D-erythritol 2,4-cyclic diphosphate + CMP [RHEA:23864]
Step 5 of 6: (E)-4-hydroxy-3-methylbut-2-enyl-diphosphate synthase (flavodoxin) (EC 1.17.7.3). Genes: ispG (Halsa_1335, E4RKU2)
  (2E)-4-hydroxy-3-methylbut-2-enyl diphosphate + oxidized [flavodoxin] + H2O + 2 H(+) = 2-C-methyl-D-erythritol 2,4-cyclic diphosphate + reduced [flavodoxin] [RHEA:43604]
Step 6 of 6: 4-hydroxy-3-methylbut-2-enyl diphosphate reductase (EC 1.17.7.4). Genes: ispH (Halsa_1544, E4RLQ5)
  isopentenyl diphosphate + 2 oxidized [2Fe-2S]-[ferredoxin] + H2O = (2E)-4-hydroxy-3-methylbut-2-enyl diphosphate + 2 reduced [2Fe-2S]-[ferredoxin] + 2 H(+) [RHEA:24488]
  dimethylallyl diphosphate + 2 oxidized [2Fe-2S]-[ferredoxin] + H2O = (2E)-4-hydroxy-3-methylbut-2-enyl diphosphate + 2 reduced [2Fe-2S]-[ferredoxin] + 2 H(+) [RHEA:24825]
